RNA degradation - Streptomyces rimosus
KEGG pathway srim03018
Organism: Streptomyces rimosus (Prokaryotes > Bacteria > Actinomycetota > Streptomyces)
Projected from a reference pathway through KEGG orthologs, so not all of it need apply to this organism.
Only part of this genome's gene assignments is listed here.
Class: Genetic Information Processing > Folding, sorting and degradation

Genes:
  CP984_16395: polyphosphate kinase [K00937; EC 2.7.4.1]
  CP984_10465: polyribonucleotide nucleotidyltransferase [K00962; EC 2.7.7.8]
  CP984_01265: enolase 1/2/3 [K01689; EC 4.2.1.11]
  CP984_24500: enolase 1/2/3 [K01689; EC 4.2.1.11]
  recQ (CP984_23130): DNA helicase RecQ [K03654; EC 5.6.2.4]
  dnaK (CP984_20650): molecular chaperone DnaK [K04043]
  dnaK (CP984_40705): molecular chaperone DnaK [K04043]
  groL (CP984_16100): chaperonin GroEL [K04077; EC 5.6.1.7]
  groL (CP984_22530): chaperonin GroEL [K04077; EC 5.6.1.7]
  ppk2 (CP984_01465): polyphosphate kinase 2 [K22468; EC 2.7.4.34]
